Butanoate metabolism - Allochromatium vinosum
KEGG pathway alv00650
Organism: Allochromatium vinosum (Prokaryotes > Bacteria > other Gammaproteobacteria > Allochromatium)
Genes are placed on KEGG's reference pathway by orthology. The organism may not use every step.
Class: Metabolism > Carbohydrate metabolism

## Reactions
Acetyl-CoA <=> Acetoacetyl-CoA. 2 Acetyl-CoA <=> CoA + Acetoacetyl-CoA (R00238, EC 2.3.1.9). Catalysed by acetyl-CoA C-acetyltransferase: Alvin_0063.
Succinate <=> Fumarate. Quinone + Succinate <=> Hydroquinone + Fumarate (R02164, EC 1.3.5.1). Catalysed by succinate dehydrogenase flavoprotein subunit: Alvin_1961; succinate dehydrogenase iron-sulfur subunit: Alvin_1653; succinate dehydrogenase cytochrome b subunit: Alvin_1963; succinate dehydrogenase membrane anchor subunit: Alvin_1962.
Pyruvate => (S)-2-Acetolactate. (S)-2-Acetolactate + CO2 <=> 2 Pyruvate (R00226, EC 2.2.1.6). Catalysed by acetolactate synthase I/II/III large subunit: Alvin_0948, Alvin_2602; acetolactate synthase I/III small subunit: Alvin_0949.
Pyruvate => Acetyl-CoA. 2 Reduced ferredoxin + Acetyl-CoA + CO2 + 2 H+ <=> 2 Oxidized ferredoxin + Pyruvate + CoA (R01196, EC 1.2.7.1). Catalysed by pyruvate-ferredoxin/flavodoxin oxidoreductase: Alvin_0264, Alvin_1172.
(R)-3-Hydroxybutanoyl-CoA <=> Acetoacetyl-CoA. (R)-3-Hydroxybutanoyl-CoA + NADP+ <=> Acetoacetyl-CoA + NADPH + H+ (R01977, EC 1.1.1.36). Catalysed by acetoacetyl-CoA reductase: Alvin_0066.
(R)-3-Hydroxybutanoyl-CoA <=> Poly-beta-hydroxybutyrate. n (R)-3-Hydroxybutanoyl-CoA <=> Poly-beta-hydroxybutyrate + n CoA (R04254, EC 2.3.1.304). Catalysed by poly[(R)-3-hydroxyalkanoate] polymerase subunit PhaC: Alvin_0061; poly[(R)-3-hydroxyalkanoate] polymerase subunit PhaE: Alvin_0062.
Glutaconyl-1-CoA => Crotonoyl-CoA. Glutaconyl-1-CoA <=> Crotonoyl-CoA + CO2 (R03028, EC 1.3.8.6, 7.2.4.5). Catalysed by carboxybiotin decarboxylase: Alvin_0185.
